Pathway: Pentose phosphate pathway - Pseudomonas rhodesiae
KEGG pathway prx00030
Organism: Pseudomonas rhodesiae (Prokaryotes > Bacteria > other Gammaproteobacteria > Pseudomonas)
The steps and any description are KEGG's general ones. This genome's genes are matched to them by orthology.
Class: Metabolism > Carbohydrate metabolism

[Pentose phosphate pathway (Pentose phosphate cycle) (module M00004, complete in this genome)]
(1) beta-D-Glucose 6-phosphate => D-Glucono-1,5-lactone 6-phosphate. beta-D-Glucose 6-phosphate + NADP+ <=> D-Glucono-1,5-lactone 6-phosphate + NADPH + H+ (R02736, EC 1.1.1.363, 1.1.1.49). Catalysed by glucose-6-phosphate 1-dehydrogenase: HRH33_12285, zwf (HRH33_21135). Alternatively: beta-D-Glucose 6-phosphate + NAD+ <=> D-Glucono-1,5-lactone 6-phosphate + NADH + H+ (R10907, EC 1.1.1.363). Catalysed by glucose-6-phosphate 1-dehydrogenase: HRH33_12285, zwf.
(2) D-Glucono-1,5-lactone 6-phosphate => 6-Phospho-D-gluconate. D-Glucono-1,5-lactone 6-phosphate + H2O <=> 6-Phospho-D-gluconate (R02035, EC 3.1.1.31). Catalysed by 6-phosphogluconolactonase: pgl (HRH33_21130); 6-phosphogluconolactonase: HRH33_15265, HRH33_18480.
(3) 6-Phospho-D-gluconate => D-Ribulose 5-phosphate. 6-Phospho-D-gluconate + NADP+ <=> D-Ribulose 5-phosphate + CO2 + NADPH + H+ (R01528, EC 1.1.1.44). Catalysed by 6-phosphogluconate dehydrogenase: gnd (HRH33_12280). Alternatively: 6-Phospho-D-gluconate + NAD+ <=> D-Ribulose 5-phosphate + CO2 + NADH + H+ (R10221, EC 1.1.1.343). Catalysed by 6-phosphogluconate dehydrogenase: gnd.
(4) D-Ribulose 5-phosphate <=> D-Xylulose 5-phosphate (R01529, EC 5.1.3.1). Catalysed by ribulose-phosphate 3-epimerase: rpe (HRH33_24380).
(5) From the product of step 3: D-Ribulose 5-phosphate <=> D-Ribose 5-phosphate. D-Ribose 5-phosphate <=> D-Ribulose 5-phosphate (R01056, EC 5.3.1.6). Catalysed by ribose 5-phosphate isomerase A: rpiA (HRH33_25675).
(6) D-Ribose 5-phosphate + D-Xylulose 5-phosphate <=> Sedoheptulose 7-phosphate + D-Glyceraldehyde 3-phosphate. Sedoheptulose 7-phosphate + D-Glyceraldehyde 3-phosphate <=> D-Ribose 5-phosphate + D-Xylulose 5-phosphate (R01641, EC 2.2.1.1). Catalysed by transketolase: tkt (HRH33_15640), tkt (HRH33_25130).
(7) Sedoheptulose 7-phosphate + D-Glyceraldehyde 3-phosphate <=> D-Erythrose 4-phosphate + D-Fructose 6-phosphate (R08575, EC 2.2.1.2). Catalysed by transaldolase: tal (HRH33_08575), HRH33_10560.
(8) D-Erythrose 4-phosphate + D-Xylulose 5-phosphate <=> D-Fructose 6-phosphate + D-Glyceraldehyde 3-phosphate. D-Fructose 6-phosphate + D-Glyceraldehyde 3-phosphate <=> D-Erythrose 4-phosphate + D-Xylulose 5-phosphate (R01067, EC 2.2.1.1). Catalysed by transketolase: tkt.
(9) D-Fructose 6-phosphate <=> alpha-D-Glucose 6-phosphate. alpha-D-Glucose 6-phosphate <=> D-Fructose 6-phosphate (R13199, EC 5.3.1.9). Catalysed by glucose-6-phosphate isomerase: pgi (HRH33_22870).
(10) alpha-D-Glucose 6-phosphate <=> beta-D-Glucose 6-phosphate (R02739, EC 5.3.1.9). Catalysed by glucose-6-phosphate isomerase: pgi.

[Entner-Doudoroff pathway, glucose-6P => glyceraldehyde-3P + pyruvate (module M00008, complete in this genome)]
(1) beta-D-Glucose 6-phosphate => D-Glucono-1,5-lactone 6-phosphate. Reaction R02736 (HRH33_12285, zwf), as in step 1 of module M00004.
(2) D-Glucono-1,5-lactone 6-phosphate => 6-Phospho-D-gluconate. Reaction R02035 (pgl, HRH33_15265, HRH33_18480), as in step 2 of module M00004.
(3) 6-Phospho-D-gluconate => 2-Dehydro-3-deoxy-6-phospho-D-gluconate. 6-Phospho-D-gluconate <=> 2-Dehydro-3-deoxy-6-phospho-D-gluconate + H2O (R02036, EC 4.2.1.12). Catalysed by phosphogluconate dehydratase: HRH33_21710.
(4) 2-Dehydro-3-deoxy-6-phospho-D-gluconate <=> D-Glyceraldehyde 3-phosphate + Pyruvate (R05605, EC 4.1.2.14). Catalysed by 2-dehydro-3-deoxyphosphogluconate aldolase / (4S)-4-hydroxy-2-oxoglutarate aldolase: HRH33_21125.

[Further reactions]
D-Fructose 1,6-bisphosphate <=> D-Glyceraldehyde 3-phosphate. D-Fructose 1,6-bisphosphate <=> Glycerone phosphate + D-Glyceraldehyde 3-phosphate (R01068, EC 4.1.2.13). Catalysed by fructose-bisphosphate aldolase, class II: fba (HRH33_25105).
D-Ribose 5-phosphate <=> 5-Phospho-alpha-D-ribose 1-diphosphate. ATP + D-Ribose 5-phosphate <=> AMP + 5-Phospho-alpha-D-ribose 1-diphosphate (R01049, EC 2.7.6.1). Catalysed by ribose-phosphate pyrophosphokinase: HRH33_04515.
2-Dehydro-3-deoxy-D-gluconate => 2-Dehydro-3-deoxy-6-phospho-D-gluconate. ATP + 2-Dehydro-3-deoxy-D-gluconate <=> ADP + 2-Dehydro-3-deoxy-6-phospho-D-gluconate (R01541, EC 2.7.1.45). Catalysed by 2-dehydro-3-deoxygluconokinase: HRH33_15525.
6-Phospho-D-gluconate => 6-Phospho-2-dehydro-D-gluconate. 6-Phospho-D-gluconate + NAD+ <=> 6-Phospho-2-dehydro-D-gluconate + NADH + H+ (R02032, EC 1.1.1.43). Catalysed by phosphogluconate 2-dehydrogenase: HRH33_12390.
6-Phospho-D-gluconate => 6-Phospho-2-dehydro-D-gluconate. 6-Phospho-D-gluconate + NADP+ <=> 6-Phospho-2-dehydro-D-gluconate + NADPH + H+ (R02034, EC 1.1.1.43). Catalysed by phosphogluconate 2-dehydrogenase: HRH33_12390.
D-Glyceraldehyde 3-phosphate => 3-Phospho-D-glycerate. D-Glyceraldehyde 3-phosphate + NADP+ + H2O <=> 3-Phospho-D-glycerate + NADPH + H+ (R01058, EC 1.2.1.9). Catalysed by glyceraldehyde-3-phosphate dehydrogenase (NADP+): HRH33_16840.
D-Fructose 1,6-bisphosphate => D-Fructose 6-phosphate. D-Fructose 1,6-bisphosphate + H2O <=> D-Fructose 6-phosphate + Orthophosphate (R00762, EC 3.1.3.11). Catalysed by fructose-1,6-bisphosphatase I: HRH33_02680.
alpha-D-Glucose 6-phosphate <=> beta-D-Fructose 6-phosphate (R02740, EC 5.3.1.9). Catalysed by glucose-6-phosphate isomerase: pgi.
D-Gluconic acid => 6-Phospho-D-gluconate. ATP + D-Gluconic acid <=> ADP + 6-Phospho-D-gluconate (R01737, EC 2.7.1.12). Catalysed by gluconokinase: HRH33_21035.
D-Gluconic acid <=> 2-Keto-D-gluconic acid. D-Gluconic acid + NADP+ <=> 2-Keto-D-gluconic acid + NADPH + H+ (R01739, EC 1.1.1.215). Catalysed by glyoxylate/hydroxypyruvate/2-ketogluconate reductase: HRH33_05685.
2-Keto-D-gluconic acid => 6-Phospho-2-dehydro-D-gluconate. ATP + 2-Keto-D-gluconic acid <=> ADP + 6-Phospho-2-dehydro-D-gluconate (R02658, EC 2.7.1.13). Catalysed by dehydrogluconokinase: HRH33_12400.
D-Gluconic acid => 2-Keto-D-gluconic acid. D-Gluconic acid + FAD <=> 2-Keto-D-gluconic acid + FADH2 (R01741, EC 1.1.99.3). Catalysed by gluconate 2-dehydrogenase alpha chain: HRH33_01155; gluconate 2-dehydrogenase gamma chain: HRH33_01150.
D-Glycerate => 2-Phospho-D-glycerate. D-Glycerate + ATP <=> 2-Phospho-D-glycerate + ADP (R08572, EC 2.7.1.165). Catalysed by glycerate 2-kinase: HRH33_09755.
D-Ribose <=> D-Ribose 5-phosphate. ATP + D-Ribose <=> ADP + D-Ribose 5-phosphate (R01051, EC 2.7.1.15). Catalysed by ribokinase: rbsK (HRH33_17980).
alpha-D-Ribose 1-phosphate <=> D-Ribose 5-phosphate (R01057, EC 5.4.2.2). Catalysed by phosphoglucomutase: HRH33_13715; phosphomannomutase / phosphoglucomutase: HRH33_00125.
beta-D-Glucose <=> D-Glucono-1,5-lactone. beta-D-Glucose + NAD+ <=> D-Glucono-1,5-lactone + NADH + H+ (R01520, EC 1.1.1.47). Catalysed by glucose 1-dehydrogenase: HRH33_10555.
beta-D-Glucose <=> D-Glucono-1,5-lactone. beta-D-Glucose + NADP+ <=> D-Glucono-1,5-lactone + NADPH + H+ (R01521, EC 1.1.1.47). Catalysed by glucose 1-dehydrogenase: HRH33_10555.
2-Amino-2-deoxy-D-gluconate => 2-Dehydro-3-deoxy-D-gluconate. 2-Amino-2-deoxy-D-gluconate <=> 2-Dehydro-3-deoxy-D-gluconate + Ammonia (R01544, EC 4.3.1.9). Catalysed by glucosaminate ammonia-lyase: trxB (HRH33_22510).
Deoxyribose <=> 2-Deoxy-D-ribose 5-phosphate. 2-Deoxy-D-ribose 5-phosphate + ADP <=> Deoxyribose + ATP (R02750, EC 2.7.1.15). Catalysed by ribokinase: rbsK.
D-Glucose => D-Glucono-1,5-lactone. D-Glucose + Ubiquinone <=> D-Glucono-1,5-lactone + Ubiquinol (R06620, EC 1.1.5.2). Catalysed by quinoprotein glucose dehydrogenase: HRH33_06285.
D-Ribose 1,5-bisphosphate => 5-Phospho-alpha-D-ribose 1-diphosphate. D-Ribose 1,5-bisphosphate + ATP <=> 5-Phospho-alpha-D-ribose 1-diphosphate + ADP (R06836, EC 2.7.4.23). Catalysed by ribose 1,5-bisphosphokinase: phnN (HRH33_09720).

[Modules complete in this genome]
Pentose phosphate pathway (Pentose phosphate cycle) (M00004)
PRPP biosynthesis, ribose-5P => PRPP (M00005)
Pentose phosphate pathway, oxidative phase, glucose-6P => ribulose-5P (M00006)
Pentose phosphate pathway, non-oxidative phase, fructose-6P => ribose-5P (M00007)
Entner-Doudoroff pathway, glucose-6P => glyceraldehyde-3P + pyruvate (M00008)
